Organism: Neisseria brasiliensis. Proteins placed by automatic annotation (unreviewed entries).

Sub-pathway: (S)-tetrahydrodipicolinate from L-aspartate
Step 1 of 4: aspartate kinase (EC 2.7.2.4). Genes: GJU80_09865 (A0A5Q3RVK4)
  L-aspartate + ATP = 4-phospho-L-aspartate + ADP [RHEA:23776]
Step 2 of 4: aspartate-semialdehyde dehydrogenase (EC 1.2.1.11). Genes: asd (GJU80_04500, A0A7X2GXR1)
  L-aspartate 4-semialdehyde + phosphate + NADP(+) = 4-phospho-L-aspartate + NADPH + H(+) [RHEA:24284]
Step 3 of 4: 4-hydroxy-tetrahydrodipicolinate synthase (EC 4.3.3.7). Genes: dapA (GJU80_01300, A0A5Q3RVY4)
  L-aspartate 4-semialdehyde + pyruvate = (2S,4S)-4-hydroxy-2,3,4,5-tetrahydrodipicolinate + H2O + H(+) [RHEA:34171]
Step 4 of 4: 4-hydroxy-tetrahydrodipicolinate reductase (EC 1.17.1.8). Genes: dapB (GJU80_05005, A0A7X2KYD0)
  (S)-2,3,4,5-tetrahydrodipicolinate + NADP(+) + H2O = (2S,4S)-4-hydroxy-2,3,4,5-tetrahydrodipicolinate + NADPH + H(+) [RHEA:35331]
  (S)-2,3,4,5-tetrahydrodipicolinate + NAD(+) + H2O = (2S,4S)-4-hydroxy-2,3,4,5-tetrahydrodipicolinate + NADH + H(+) [RHEA:35323]

Sub-pathway: LL-2,6-diaminopimelate from (S)-tetrahydrodipicolinate (succinylase route)
Step 1 of 3: 2,3,4,5-tetrahydropyridine-2,6-dicarboxylate N-succinyltransferase (EC 2.3.1.117). Genes: dapD (GJU80_04980, A0A7X2GZH7)
  (S)-2,3,4,5-tetrahydrodipicolinate + succinyl-CoA + H2O = (S)-2-succinylamino-6-oxoheptanedioate + CoA [RHEA:17325]
Step 3 of 3: succinyl-diaminopimelate desuccinylase (EC 3.5.1.18). Genes: dapE (GJU80_03215, A0A7X2GXI2)
  N-succinyl-(2S,6S)-2,6-diaminopimelate + H2O = (2S,6S)-2,6-diaminopimelate + succinate [RHEA:22608]

Sub-pathway: DL-2,6-diaminopimelate from LL-2,6-diaminopimelate
Step 1 of 1: diaminopimelate epimerase (EC 5.1.1.7). Genes: dapF (GJU80_01915, A0A7X2GWT4)
  (2S,6S)-2,6-diaminopimelate = meso-2,6-diaminopimelate [RHEA:15393]

Sub-pathway: L-lysine from DL-2,6-diaminopimelate
Step 1 of 1: diaminopimelate decarboxylase (EC 4.1.1.20). Genes: lysA (GJU80_04665, A0A7X2KYB0)
  meso-2,6-diaminopimelate + H(+) = L-lysine + CO2 [RHEA:15101]

Pathway: L-lysine biosynthesis via DAP pathway (amino-acid biosynthesis) in Neisseria brasiliensis.
